Hydrogen sulfide biosynthesis in Rubrobacter xylanophilus DSM 9941

Class: Sulfur metabolism. Proteins placed by automatic annotation (unreviewed entries).

Sub-pathway: sulfite from sulfate
Step 2 of 3: adenylyl-sulfate kinase (EC 2.7.1.25). Genes: cysC (Rxyl_2355, Q1ATJ5), cysC (Rxyl_0967, Q1AXE4)
  adenosine 5'-phosphosulfate + ATP = 3'-phosphoadenylyl sulfate + ADP + H(+) [RHEA:24152]
